Valine, leucine and isoleucine biosynthesis - Aquitalea sp. USM4
KEGG pathway aqs00290
Organism: Aquitalea sp. USM4 (Prokaryotes > Bacteria > Betaproteobacteria > Aquitalea)
Projected from a reference pathway through KEGG orthologs, so not all of it need apply to this organism.
Class: Metabolism > Amino acid metabolism

[Valine/isoleucine biosynthesis, pyruvate => valine / 2-oxobutanoate => isoleucine (module M00019, complete in this genome)]
(1) Pyruvate => (S)-2-Acetolactate. (S)-2-Acetolactate + CO2 <=> 2 Pyruvate (R00226, EC 2.2.1.6). Catalysed by acetolactate synthase I/II/III large subunit: ilvB (DKK66_08750); acetolactate synthase I/III small subunit: DKK66_08755.
(2) (S)-2-Acetolactate <=> 3-Hydroxy-3-methyl-2-oxobutanoic acid (R05071, EC 1.1.1.86). Catalysed by ketol-acid reductoisomerase: DKK66_08760.
(3) 3-Hydroxy-3-methyl-2-oxobutanoic acid <=> (R)-2,3-Dihydroxy-3-methylbutanoate. (R)-2,3-Dihydroxy-3-methylbutanoate + NADP+ <=> 3-Hydroxy-3-methyl-2-oxobutanoic acid + NADPH + H+ (R04440, EC 1.1.1.86). Catalysed by ketol-acid reductoisomerase: DKK66_08760.
  Alternative to steps 2-3: (S)-2-Acetolactate => (R)-2,3-Dihydroxy-3-methylbutanoate. (R)-2,3-Dihydroxy-3-methylbutanoate + NADP+ <=> (S)-2-Acetolactate + NADPH + H+ (R04439, EC 1.1.1.86). Catalysed by ketol-acid reductoisomerase: DKK66_08760.
(4) (R)-2,3-Dihydroxy-3-methylbutanoate => 3-Methyl-2-oxobutanoic acid. (R)-2,3-Dihydroxy-3-methylbutanoate <=> 3-Methyl-2-oxobutanoic acid + H2O (R04441, EC 4.2.1.9). Catalysed by dihydroxy-acid dehydratase: DKK66_02715.
(5) 3-Methyl-2-oxobutanoic acid => L-Valine. L-Valine + 2-Oxoglutarate <=> 3-Methyl-2-oxobutanoic acid + L-Glutamate (R01214, EC 2.6.1.42). Catalysed by branched-chain amino acid aminotransferase: DKK66_15095.
(6) New starting compound: 2-Oxobutanoate => (S)-2-Aceto-2-hydroxybutanoate. Pyruvate + 2-Oxobutanoate <=> (S)-2-Aceto-2-hydroxybutanoate + CO2 (R08648, EC 2.2.1.6). Catalysed by acetolactate synthase I/II/III large subunit: ilvB; acetolactate synthase I/III small subunit: DKK66_08755.
(7) (S)-2-Aceto-2-hydroxybutanoate <=> (R)-3-Hydroxy-3-methyl-2-oxopentanoate (R05069, EC 1.1.1.86). Catalysed by ketol-acid reductoisomerase: DKK66_08760.
(8) (R)-3-Hydroxy-3-methyl-2-oxopentanoate <=> (R)-2,3-Dihydroxy-3-methylpentanoate. (R)-2,3-Dihydroxy-3-methylpentanoate + NADP+ <=> (R)-3-Hydroxy-3-methyl-2-oxopentanoate + NADPH + H+ (R05068, EC 1.1.1.86). Catalysed by ketol-acid reductoisomerase: DKK66_08760.
(9) (R)-2,3-Dihydroxy-3-methylpentanoate => (S)-3-Methyl-2-oxopentanoic acid. (R)-2,3-Dihydroxy-3-methylpentanoate <=> (S)-3-Methyl-2-oxopentanoic acid + H2O (R05070, EC 4.2.1.9). Catalysed by dihydroxy-acid dehydratase: DKK66_02715.
(10) (S)-3-Methyl-2-oxopentanoic acid => L-Isoleucine. L-Isoleucine + 2-Oxoglutarate <=> (S)-3-Methyl-2-oxopentanoic acid + L-Glutamate (R02199, EC 2.6.1.42). Catalysed by branched-chain amino acid aminotransferase: DKK66_15095.

[Leucine biosynthesis, 2-oxoisovalerate => 2-oxoisocaproate (module M00432, complete in this genome)]
(1) 3-Methyl-2-oxobutanoic acid + Acetyl-CoA => alpha-Isopropylmalate. alpha-Isopropylmalate + CoA <=> Acetyl-CoA + 3-Methyl-2-oxobutanoic acid + H2O (R01213, EC 2.3.3.13). Catalysed by 2-isopropylmalate synthase: DKK66_08770.
(2) alpha-Isopropylmalate <=> (2R,3S)-3-Isopropylmalate. alpha-Isopropylmalate <=> 2-Isopropylmaleate + H2O (R03968, EC 4.2.1.33). Catalysed by 3-isopropylmalate/(R)-2-methylmalate dehydratase large subunit: leuC (DKK66_14305); 3-isopropylmalate/(R)-2-methylmalate dehydratase small subunit: leuD (DKK66_14315). Then: (2R,3S)-3-Isopropylmalate <=> 2-Isopropylmaleate + H2O (R04001, EC 4.2.1.33). Catalysed by 3-isopropylmalate/(R)-2-methylmalate dehydratase large subunit: leuC; 3-isopropylmalate/(R)-2-methylmalate dehydratase small subunit: leuD.
(3) (2R,3S)-3-Isopropylmalate => 4-Methyl-2-oxopentanoate. (2R,3S)-3-Isopropylmalate + NAD+ <=> (2S)-2-Isopropyl-3-oxosuccinate + NADH + H+ (R04426, EC 1.1.1.85). Catalysed by 3-isopropylmalate dehydrogenase: leuB (DKK66_14325). Then: 4-Methyl-2-oxopentanoate + CO2 <=> (2S)-2-Isopropyl-3-oxosuccinate (R01652). Non-enzymatic.

[Isoleucine biosynthesis, pyruvate => 2-oxobutanoate (module M00535, partly present)]
(1) Pyruvate => (R)-2-Methylmalate. Reaction R07399. No gene is listed for this step.
(2) (R)-2-Methylmalate => 2-Methylmaleate. (R)-2-Methylmalate <=> 2-Methylmaleate + H2O (R03896, EC 4.2.1.35). Catalysed by 3-isopropylmalate/(R)-2-methylmalate dehydratase large subunit: leuC; 3-isopropylmalate/(R)-2-methylmalate dehydratase small subunit: leuD.
(3) 2-Methylmaleate => D-erythro-3-Methylmalate. 2-Methylmaleate + H2O <=> D-erythro-3-Methylmalate (R03898, EC 4.2.1.35). Catalysed by 3-isopropylmalate/(R)-2-methylmalate dehydratase large subunit: leuC; 3-isopropylmalate/(R)-2-methylmalate dehydratase small subunit: leuD.
(4) D-erythro-3-Methylmalate => 2-Oxobutanoate. 2-Oxobutanoate + CO2 + NADH + H+ <=> D-erythro-3-Methylmalate + NAD+ (R00994, EC 1.1.1.85). Catalysed by 3-isopropylmalate dehydrogenase: leuB.

[Further reactions]
  L-Threonine => 2-Oxobutanoate. L-Threonine <=> 2-Oxobutanoate + Ammonia (R00996, EC 4.3.1.19). Catalysed by threonine dehydratase: ilvA (DKK66_17660).
  3-Methyl-2-oxobutanoic acid <=> L-Valine. L-Valine + Pyruvate <=> 3-Methyl-2-oxobutanoic acid + L-Alanine (R01215, EC 2.6.1.66). Catalysed by alanine-synthesizing transaminase: DKK66_03895.
  L-Leucine <=> 4-Methyl-2-oxopentanoate. L-Leucine + 2-Oxoglutarate <=> 4-Methyl-2-oxopentanoate + L-Glutamate (R01090, EC 2.6.1.42). Catalysed by branched-chain amino acid aminotransferase: DKK66_15095.

[Compounds on the reference map, across all species]
Pyruvate; Acetyl-CoA; 2-Oxobutanoate; L-Leucine; 3-Methyl-2-oxobutanoic acid; L-Valine; L-Threonine; 4-Methyl-2-oxopentanoate; L-Isoleucine; (S)-3-Methyl-2-oxopentanoic acid; 2-Methylmaleate; alpha-Isopropylmalate; (R)-2-Methylmalate; 2-Isopropylmaleate; 3-Hydroxy-3-methyl-2-oxobutanoic acid; (2S)-2-Isopropyl-3-oxosuccinate; (R)-2,3-Dihydroxy-3-methylbutanoate; (2R,3S)-3-Isopropylmalate; (S)-2-Aceto-2-hydroxybutanoate; (R)-2,3-Dihydroxy-3-methylpentanoate; (S)-2-Acetolactate; D-erythro-3-Methylmalate; (R)-3-Hydroxy-3-methyl-2-oxopentanoate

[Modules complete in this genome]
  Valine/isoleucine biosynthesis, pyruvate => valine / 2-oxobutanoate => isoleucine (M00019)
  Isoleucine biosynthesis, threonine => 2-oxobutanoate => isoleucine (M00570)
  Leucine biosynthesis, 2-oxoisovalerate => 2-oxoisocaproate (M00432)

[Related pathways]
  Glycine, serine and threonine metabolism; Valine, leucine and isoleucine degradation; Pyruvate metabolism
